One subsystem of AGORA2 Fusobacterium necrogenes NCTC10723, a genome-scale metabolic model of Fusobacterium necrogenes NCTC10723, version 2.01: 13 reactions.

1. Chorismate pyruvate lyase, EC 4.1.3.40
   chorismate -> 4-hydroxybenzoate + Pyruvate  (cytosol)

2. Hydroxybenzoate octaprenyltransferase, EC 2.5.1.39
   4-hydroxybenzoate + all-trans-Octaprenyl diphosphate -> 3-Octaprenyl-4-hydroxybenzoate + Diphosphate  (cytosol)

3. Octaprenyl-hydroxybenzoate decarboxylase, EC 4.1.1.-
   3-Octaprenyl-4-hydroxybenzoate + H+ -> 2-Octaprenylphenol + CO2  (cytosol)

4. 2-Octaprenylphenol hydroxylase (anaerobic)
   2-Octaprenylphenol + 2 ATP + 3 H2O + NAD+ -> 2-Octaprenyl-6-hydroxyphenol + 2 ADP + 3 H+ + NADH + 2 phosphate  (cytosol)

5. 2-octaprenyl-6-hydroxyphenol methylase, EC 2.1.1.222, 2.1.1.64
   2-Octaprenyl-6-hydroxyphenol + S-Adenosyl-L-methionine -> 2-Octaprenyl-6-methoxyphenol + S-Adenosyl-L-homocysteine + H+  (cytosol)

6. 2-octaprenyl-6-methoxyphenol hydroxylase (anaerobic), EC 1.14.13.-
   2-Octaprenyl-6-methoxyphenol + 2 ATP + 3 H2O + NAD+ -> 2-Octaprenyl-6-methoxy-1,4-benzoquinol + 2 ADP + 3 H+ + NADH + 2 phosphate  (cytosol)

7. 2-Octaprenyl-6-methoxy-benzoquinol methylase, EC 2.1.1.201
   2-Octaprenyl-6-methoxy-1,4-benzoquinol + S-Adenosyl-L-methionine -> 2-Octaprenyl-3-methyl-6-methoxy- 1,4-benzoquinol + S-Adenosyl-L-homocysteine + H+  (cytosol)

8. 2-Octaprenyl-3-methyl-6-methoxy-1,4-benzoquinol hydroxylase (anaerobic), EC 1.14.13.-
   2-Octaprenyl-3-methyl-6-methoxy- 1,4-benzoquinol + 2 ATP + 3 H2O + NAD+ -> 2-Octaprenyl-3-methyl-5-hydroxy-6-methoxy-1,4-benzoquinol + 2 ADP + 3 H+ + NADH + 2 phosphate  (cytosol)

9. 3-Dimethylubiquinonol 3-methyltransferase, EC 2.1.1.64
   2-Octaprenyl-3-methyl-5-hydroxy-6-methoxy-1,4-benzoquinol + S-Adenosyl-L-methionine -> S-Adenosyl-L-homocysteine + H+ + Ubiquinol-8  (cytosol)

10. S-adenosylmethione:2-demthylmenaquinone methyltransferase (menaquinone 7), reversed, EC 2.1.1.163
   S-Adenosyl-L-homocysteine + H+ + Menaquinone 7 -> 2-Demethylmenaquinone 7 + S-Adenosyl-L-methionine  (cytosol)

11. 1,4-dihydroxy-2-naphthoate polyprenyltransferase, EC 2.5.1.74
   2-Demethylmenaquinone 7 + CO2 + NADH + Diphosphate -> 1,4-Dihydroxy-2-naphthoate + all-trans-Heptaprenyl diphosphate + NAD+  (cytosol)

12. 1,4-dihydroxy-2-naphthoate octaprenyltransferase, EC 2.5.1.74
   1,4-Dihydroxy-2-naphthoate + H+ + all-trans-Octaprenyl diphosphate -> 2-Demethylmenaquinol 8 + CO2 + Diphosphate  (cytosol)

13. S-adenosylmethione:2-demthylmenaquinone methyltransferase (menaquinone 8)
   2-Demethylmenaquinone 8 + S-Adenosyl-L-methionine -> S-Adenosyl-L-homocysteine + H+ + Menaquinone 8  (cytosol)

Subsystem: Ubiquinone and other terpenoid-quinone biosynthesis